Pathway: Bacterial invasion of epithelial cells - Gluconobacter frateurii
KEGG pathway gfa05100
Organism: Gluconobacter frateurii (Prokaryotes > Bacteria > Alphaproteobacteria > Gluconobacter)
Genes are placed on KEGG's reference pathway by orthology. The organism may not use every step.
Class: Human Diseases > Infectious disease: bacterial

Genes
  MKW11_08650: energy transducer TonB [K23612]
